Myo-inositol degradation into acetyl-CoA in Paenibacillus albiflavus

Class: Polyol metabolism. Proteins placed by automatic annotation (unreviewed entries).

Sub-pathway: acetyl-CoA from myo-inositol
Step 7 of 7: methylmalonate-semialdehyde dehydrogenase (CoA acylating) (EC 1.2.1.27). Genes: iolA (E0485_12965, A0A4R4EA61)
  2-methyl-3-oxopropanoate + NAD(+) + CoA + H2O = propanoyl-CoA + hydrogencarbonate + NADH + H(+) [RHEA:20804]
  3-oxopropanoate + NAD(+) + CoA + H2O = hydrogencarbonate + acetyl-CoA + NADH + H(+) [RHEA:76615]
